Organism: Panicum hallii
Source: MapMan bin assignment (PLAZA 5.0)

Genes assigned to this bin (63):
Pahal.9G522700, Pahal.3G000700, Pahal.8G268500, Pahal.2G101900, Pahal.9G554900, Pahal.9G502300, Pahal.9G374800, Pahal.4G090600, Pahal.3G292500, Pahal.4G001300, Pahal.5G272900, Pahal.5G186800, Pahal.9G499500, Pahal.9G011000, Pahal.7G169400, Pahal.5G527600, Pahal.6G238700, Pahal.3G450500, Pahal.3G136400, Pahal.6G267600, Pahal.9G622000, Pahal.9G573000, Pahal.1G078600, Pahal.1G373700, Pahal.9G521300,
Pahal.1G077300, Pahal.3G111900, Pahal.3G161000, Pahal.9G084000, Pahal.5G317800, Pahal.3G080900, Pahal.1G411000, Pahal.5G420800, Pahal.9G099300, Pahal.6G180500, Pahal.1G079200, Pahal.4G283900, Pahal.9G622100, Pahal.4G089100, Pahal.5G469800, Pahal.7G169600, Pahal.9G375000, Pahal.3G316400, Pahal.9G519000, Pahal.9G186000, Pahal.5G028900, Pahal.3G198500, Pahal.5G528000, Pahal.5G380000, Pahal.2G287800,
Pahal.5G008400, Pahal.2G282900, Pahal.1G093200, Pahal.9G547800, Pahal.7G002700, Pahal.9G585200, Pahal.9G374900, Pahal.2G360600, Pahal.9G296700, Pahal.1G339000, Pahal.2G317900, Pahal.7G228300, Pahal.5G515600

MapMan bin: Solute transport > carrier-mediated transport > solute transporter (MTCC)
Identifier: 24.2.13
Parent bin: Solute transport > carrier-mediated transport
